Glyoxylate cycle in Paracoccus lichenicola

Class: Carbohydrate metabolism. Proteins placed by automatic annotation (unreviewed entries).

Sub-pathway: (S)-malate from isocitrate
Step 2 of 2: malate synthase (EC 2.3.3.9). Genes: glcB (GIY56_08880, A0A6L6HQ42)
  glyoxylate + acetyl-CoA + H2O = (S)-malate + CoA + H(+) [RHEA:18181]
